FAD biosynthesis in Neisseria musculi

Class: Cofactor biosynthesis. Proteins placed by automatic annotation (unreviewed entries).

Sub-pathway: FAD from FMN
Step 1 of 1: FAD synthase (EC 2.7.7.2); riboflavin kinase (EC 2.7.1.26). Genes: ribF (H7A79_2756, A0A7H1M9V5)
  FMN + ATP + H(+) = FAD + diphosphate [RHEA:17237]
  riboflavin + ATP = FMN + ADP + H(+) [RHEA:14357]
